IMP biosynthesis via de novo pathway in Salmo trutta

Class: Purine metabolism. Proteins placed by automatic annotation (unreviewed entries).

Sub-pathway: 5-amino-1-(5-phospho-D-ribosyl)imidazole from N(2)-formyl-N(1)-(5-phospho-D-ribosyl)glycinamide
Step 2 of 2: phosphoribosylformylglycinamidine cyclo-ligase (EC 6.3.3.1); phosphoribosylamine--glycine ligase (EC 6.3.4.13); phosphoribosylglycinamide formyltransferase 1 (EC 2.1.2.2). Genes: GART (A0A674EMF5)
  2-formamido-N(1)-(5-O-phospho-beta-D-ribosyl)acetamidine + ATP = 5-amino-1-(5-phospho-beta-D-ribosyl)imidazole + ADP + phosphate + H(+) [RHEA:23032]
  5-phospho-beta-D-ribosylamine + glycine + ATP = N(1)-(5-phospho-beta-D-ribosyl)glycinamide + ADP + phosphate + H(+) [RHEA:17453]
  N(1)-(5-phospho-beta-D-ribosyl)glycinamide + (6R)-10-formyltetrahydrofolate = N(2)-formyl-N(1)-(5-phospho-beta-D-ribosyl)glycinamide + (6S)-5,6,7,8-tetrahydrofolate + H(+) [RHEA:15053]

Sub-pathway: 5-amino-1-(5-phospho-D-ribosyl)imidazole-4-carboxamide from 5-amino-1-(5-phospho-D-ribosyl)imidazole-4-carboxylate
Step 2 of 2: adenylosuccinate lyase (EC 4.3.2.2). Genes: ADSL (A0A673WWI0)
  N(6)-(1,2-dicarboxyethyl)-AMP = fumarate + AMP [RHEA:16853]
  (2S)-2-[5-amino-1-(5-phospho-beta-D-ribosyl)imidazole-4-carboxamido]succinate = 5-amino-1-(5-phospho-beta-D-ribosyl)imidazole-4-carboxamide + fumarate [RHEA:23920]
Step 2 of 2: adenylosuccinate lyase (EC 4.3.2.2). Genes: ADSL (A0A673WVB0)
  (2S)-2-[5-amino-1-(5-phospho-beta-D-ribosyl)imidazole-4-carboxamido]succinate = 5-amino-1-(5-phospho-beta-D-ribosyl)imidazole-4-carboxamide + fumarate [RHEA:23920]
  N(6)-(1,2-dicarboxyethyl)-AMP = fumarate + AMP [RHEA:16853]

Sub-pathway: IMP from 5-formamido-1-(5-phospho-D-ribosyl)imidazole-4-carboxamide
Step 1 of 1: IMP cyclohydrolase (EC 3.5.4.10); phosphoribosylaminoimidazolecarboxamide formyltransferase (EC 2.1.2.3). Genes: ATIC (A0A673ZBN5)
  IMP + H2O = 5-formamido-1-(5-phospho-D-ribosyl)imidazole-4-carboxamide [RHEA:18445]
  (6R)-10-formyltetrahydrofolate + 5-amino-1-(5-phospho-beta-D-ribosyl)imidazole-4-carboxamide = 5-formamido-1-(5-phospho-D-ribosyl)imidazole-4-carboxamide + (6S)-5,6,7,8-tetrahydrofolate [RHEA:22192]
  10-formyldihydrofolate + 5-amino-1-(5-phospho-beta-D-ribosyl)imidazole-4-carboxamide = 5-formamido-1-(5-phospho-D-ribosyl)imidazole-4-carboxamide + 7,8-dihydrofolate [RHEA:59144]

Sub-pathway: N(1)-(5-phospho-D-ribosyl)glycinamide from 5-phospho-alpha-D-ribose 1-diphosphate
Step 1 of 2: amidophosphoribosyltransferase (EC 2.4.2.14). Genes: PPAT (A0A673VNT0)
  5-phospho-beta-D-ribosylamine + L-glutamate + diphosphate = 5-phospho-alpha-D-ribose 1-diphosphate + L-glutamine + H2O [RHEA:14905]

Not placed at a step:
Other members. Genes: PAICS (A0A673VM68), GART (A0A674EMQ1), PFAS (A0A674EWK1)
